Organism: Helianthus annuus
Source: MapMan bin assignment (PLAZA 5.0)

Genes assigned to this bin (3):
- HanXRQChr06g0174301
- HanXRQChr12g0380821
- HanXRQChr03g0080861

MapMan bin: Cell cycle organisation > cytokinesis > preprophase microtubule organization > TON1-TRM-PP2A (TTP) preprophase band formation complex > PP2A-phosphatase regulatory component TON2/FASS
Identifier: 13.4.1.2.5
Parent bin: Cell cycle organisation > cytokinesis > preprophase microtubule organization > TON1-TRM-PP2A (TTP) preprophase band formation complex
